One subsystem of EMBL GEMs Treponema brennaborense DSM 12168, a genome-scale metabolic model of Treponema brennaborense DSM 12168: 75 reactions and 6 genes.
The model file names no subsystems; reactions are grouped by the subsystem or pathway that their identifiers have in BiGG, VMH, KEGG or MetaCyc, so a group may be only a fragment of its pathway.

- 2-Acyl-sn-glycero-3-phosphoethanolamine (n-C14:0) + ATP + Tetradecanoate (n-C14:0) => AMP + Phosphatidylethanolamine (ditetradecanoyl, n-C14:0) + Diphosphate in the cytosol. 2-acyl-glycerophospho-ethanolamine acyltransferase (n-C14:0), encoded by WP_013757493.1.
- 2-Acyl-sn-glycero-3-phosphoethanolamine (n-C14:1) + ATP + Tetradecenoate (n-C14:1) => AMP + Phosphatidylethanolamine (ditetradec-7-enoyl, n-C14:1) + Diphosphate in the cytosol. 2-acyl-glycerophospho-ethanolamine acyltransferase (n-C14:1), encoded by WP_013757493.1.
- 2-Acyl-sn-glycero-3-phosphoglycerol (n-C14:1) + ATP + Tetradecenoate (n-C14:1) => AMP + Phosphatidylglycerol (ditetradec-7-enoyl, n-C14:1) + Diphosphate in the cytosol. 2-acyl-glycerophospho-glycerol acyltransferase (n-C14:1), encoded by WP_013757493.1.
- Acetol + H+ + NADH => (R)-Propane-1,2-diol + NAD+ in the cytosol. Aldose reductase (acetol), no gene assigned.
- 1,2-Diacyl-sn-glycerol (ditetradecanoyl, n-C14:0) + ATP => ADP + H+ + 1,2-ditetradecanoyl-sn-glycerol 3-phosphate in the cytosol. Diacylglycerol kinase (n-C14:0), no gene assigned.
- CTP + H+ + 1,2-ditetradecanoyl-sn-glycerol 3-phosphate => CDP-1,2-ditetradecanoylglycerol + Diphosphate in the cytosol. CDP-diacylglycerol synthetase (n-C14:0) (EC 2.7.7.41), encoded by WP_013758553.1 or WP_013758668.1.
- CDP-1,2-ditetradecanoylglycerol + Glycerol 3-phosphate => CMP + H+ + Phosphatidylglycerophosphate (ditetradecanoyl, n-C14:0) in the cytosol. Phosphatidylglycerol synthase (n-C14:0), encoded by WP_013759239.1.
- H2O + Phosphatidylglycerophosphate (ditetradecanoyl, n-C14:0) => Phosphatidylglycerol (ditetradecanoyl, n-C14:0) + Phosphate in the cytosol. Phosphatidylglycerol phosphate phosphatase (n-C14:0), no gene assigned.
- 1,2-Diacyl-sn-glycerol (dihexadec-9-enoyl, n-C16:1) + ATP => ADP + H+ + 1,2-dihexadec-9-enoyl-sn-glycerol 3-phosphate in the cytosol. Diacylglycerol kinase (n-C16:1), no gene assigned.
- CTP + H+ + 1,2-dihexadec-9-enoyl-sn-glycerol 3-phosphate => CDP-1,2-dihexadec-9-enoylglycerol + Diphosphate in the cytosol. CDP-diacylglycerol synthetase (n-C16:1) (EC 2.7.7.41), encoded by WP_013758553.1 or WP_013758668.1.
- CDP-1,2-dihexadec-9-enoylglycerol + Glycerol 3-phosphate => CMP + H+ + Phosphatidylglycerophosphate (dihexadec-9-enoyl, n-C16:1) in the cytosol. Phosphatidylglycerol synthase (n-C16:1) (EC 2.7.8.5), encoded by WP_013759239.1.
- 1,2-Diacyl-sn-glycerol (dioctadec-11-enoyl, n-C18:1) + ATP => ADP + H+ + 1,2-dioctadec-11-enoyl-sn-glycerol 3-phosphate in the cytosol. Diacylglycerol kinase (n-C18:1), no gene assigned.
- CTP + H+ + 1,2-dioctadec-11-enoyl-sn-glycerol 3-phosphate => CDP-1,2-dioctadec-11-enoylglycerol + Diphosphate in the cytosol. CDP-diacylglycerol synthetase (n-C18:1) (EC 2.7.7.41), encoded by WP_013758553.1 or WP_013758668.1.
- CDP-1,2-dioctadec-11-enoylglycerol + Glycerol 3-phosphate => CMP + H+ + Phosphatidylglycerophosphate (dioctadec-11-enoyl, n-C18:1) in the cytosol. Phosphatidylglycerol synthase (n-C18:1) (EC 2.7.8.5), encoded by WP_013759239.1.
- 2-dodecanoyl-sn-glycerol 3-phosphate + H2O => Dodecanoate (n-C12:0) + Glycerol 3-phosphate + 2 H+ in the cytosol. Lysophospholipase L2 (2-acylglycerophosphotidate, n-C12:0) (EC 3.1.1.5), no gene assigned.
- 2-Acyl-sn-glycero-3-phosphoethanolamine (n-C12:0) + ATP + Dodecanoate (n-C12:0) => AMP + Phosphatidylethanolamine (didodecanoyl, n-C12:0) + Diphosphate in the cytosol. 2-acyl-glycerophospho-ethanolamine acyltransferase (n-C12:0), encoded by WP_013757493.1.
- 2-Acyl-sn-glycero-3-phosphoglycerol (n-C12:0) + ATP + Dodecanoate (n-C12:0) => AMP + Phosphatidylglycerol (didodecanoyl, n-C12:0) + Diphosphate in the cytosol. 2-acyl-glycerophospho-glycerol acyltransferase (n-C12:0), encoded by WP_013757493.1.
- Dodecanoyl-ACP (n-C12:0ACP) + Glycerol 3-phosphate => 1-dodecanoyl-sn-glycerol 3-phosphate + Acyl carrier protein in the cytosol. Glycerol-3-phosphate acyltransferase (C12:0) (EC 2.3.1.15), no gene assigned.
- 1-dodecanoyl-sn-glycerol 3-phosphate + Dodecanoyl-ACP (n-C12:0ACP) => Acyl carrier protein + 1,2-didodecanoyl-sn-glycerol 3-phosphate in the cytosol. 1-tetradecanoyl-sn-glycerol 3-phosphate O-acyltransferase (n-C12:0) (EC 2.3.1.51), encoded by WP_013758955.1.
- CTP + H+ + 1,2-didodecanoyl-sn-glycerol 3-phosphate => CDP-1,2-didodecanoylglycerol + Diphosphate in the cytosol. CDP-diacylglycerol synthetase (n-C12:0) (EC 2.7.7.41), encoded by WP_013758553.1 or WP_013758668.1.
- CDP-1,2-didodecanoylglycerol + H2O => CMP + 2 H+ + 1,2-didodecanoyl-sn-glycerol 3-phosphate in the cytosol. CDP-Diacylglycerol pyrophostatase (n-C12:0) (EC 3.6.1.26), no gene assigned.
- CDP-1,2-didodecanoylglycerol + Glycerol 3-phosphate => CMP + H+ + Phosphatidylglycerophosphate (didodecanoyl, n-C12:0) in the cytosol. Phosphatidylglycerol synthase (n-C12:0) (EC 2.7.8.5), encoded by WP_013759239.1.
- Glycerol 3-phosphate + Myristoyl-ACP (n-C14:0ACP) => 1-tetradecanoyl-sn-glycerol 3-phosphate + Acyl carrier protein in the cytosol. Glycerol-3-phosphate acyltransferase (C14:0) (EC 2.3.1.15), no gene assigned.
- 1-tetradecanoyl-sn-glycerol 3-phosphate + Myristoyl-ACP (n-C14:0ACP) => Acyl carrier protein + 1,2-ditetradecanoyl-sn-glycerol 3-phosphate in the cytosol. 1-tetradecanoyl-sn-glycerol 3-phosphate O-acyltransferase (n-C14:0) (EC 2.3.1.51), encoded by WP_013758955.1.
- Glycerol 3-phosphate + Palmitoyl-ACP (n-C16:0ACP) => 1-hexadecanoyl-sn-glycerol 3-phosphate + Acyl carrier protein in the cytosol. Glycerol-3-phosphate acyltransferase (C16:0) (EC 2.3.1.15), no gene assigned.
- 1-hexadecanoyl-sn-glycerol 3-phosphate + Palmitoyl-ACP (n-C16:0ACP) => Acyl carrier protein + 1,2-dihexadecanoyl-sn-glycerol 3-phosphate in the cytosol. 1-hexadecanoyl-sn-glycerol 3-phosphate O-acyltransferase (n-C16:0) (EC 2.3.1.51), encoded by WP_013758955.1.
- CTP + H+ + 1,2-dihexadecanoyl-sn-glycerol 3-phosphate => CDP-1,2-dihexadecanoylglycerol + Diphosphate in the cytosol. CDP-diacylglycerol synthetase (n-C16:0) (EC 2.7.7.41), encoded by WP_013758553.1 or WP_013758668.1.
- CDP-1,2-dihexadecanoylglycerol + Glycerol 3-phosphate => CMP + H+ + Phosphatidylglycerophosphate (dihexadecanoyl, n-C16:0) in the cytosol. Phosphatidylglycerol synthase (n-C16:0) (EC 2.7.8.5), encoded by WP_013759239.1.
- Glycerol 3-phosphate + Cis-hexadec-9-enoyl-[acyl-carrier protein] (n-C16:1) => 1-hexadec-9-enoyl-sn-glycerol 3-phosphate + Acyl carrier protein in the cytosol. Glycerol-3-phosphate acyltransferase (C16:1) (EC 2.3.1.15), no gene assigned.
- 1-hexadec-9-enoyl-sn-glycerol 3-phosphate + Cis-hexadec-9-enoyl-[acyl-carrier protein] (n-C16:1) => Acyl carrier protein + 1,2-dihexadec-9-enoyl-sn-glycerol 3-phosphate in the cytosol. 1-hexadec-7-enoyl-sn-glycerol 3-phosphate O-acyltransferase (n-C16:1) (EC 2.3.1.51), encoded by WP_013758955.1.
- Glycerol 3-phosphate + Octadecanoyl-ACP (n-C18:0ACP) => 1-octadecanoyl-sn-glycerol 3-phosphate + Acyl carrier protein in the cytosol. Glycerol-3-phosphate acyltransferase (C18:0) (EC 2.3.1.15), no gene assigned.
- 1-octadecanoyl-sn-glycerol 3-phosphate + Octadecanoyl-ACP (n-C18:0ACP) => Acyl carrier protein + 1,2-dioctadecanoyl-sn-glycerol 3-phosphate in the cytosol. 1-octadecanoyl-sn-glycerol 3-phosphate O-acyltransferase (n-C18:0) (EC 2.3.1.51), encoded by WP_013758955.1.
- CTP + H+ + 1,2-dioctadecanoyl-sn-glycerol 3-phosphate => CDP-1,2-dioctadecanoylglycerol + Diphosphate in the cytosol. CDP-diacylglycerol synthetase (n-C18:0) (EC 2.7.7.41), encoded by WP_013758553.1 or WP_013758668.1.
- CDP-1,2-dioctadecanoylglycerol + Glycerol 3-phosphate => CMP + H+ + Phosphatidylglycerophosphate (dioctadecanoyl, n-C18:0) in the cytosol. Phosphatidylglycerol synthase (n-C18:0) (EC 2.7.8.5), encoded by WP_013759239.1.
- Glycerol 3-phosphate + Cis-octadec-11-enoyl-[acyl-carrier protein] (n-C18:1) => 1-octadec-11-enoyl-sn-glycerol 3-phosphate + Acyl carrier protein in the cytosol. Glycerol-3-phosphate acyltransferase (C18:1) (EC 2.3.1.15), no gene assigned.
- 1-octadec-11-enoyl-sn-glycerol 3-phosphate + Cis-octadec-11-enoyl-[acyl-carrier protein] (n-C18:1) => Acyl carrier protein + 1,2-dioctadec-11-enoyl-sn-glycerol 3-phosphate in the cytosol. 1-octadec-7-enoyl-sn-glycerol 3-phosphate O-acyltransferase (n-C18:1) (EC 2.3.1.51), encoded by WP_013758955.1.
- Glycerol 3-phosphate + NAD+ <=> Dihydroxyacetone phosphate + H+ + NADH in the cytosol. Glycerol-3-phosphate dehydrogenase (NAD) (EC 1.1.1.94), encoded by WP_013758218.1.
- 2-Acyl-sn-glycero-3-phosphoglycerol (n-C12:0) + H2O => Dodecanoate (n-C12:0) + Glycerophosphoglycerol + H+ in the cytosol. Lysophospholipase L2 (2-acylglycerophosphoglycerol, n-C12:0), no gene assigned.
- Glycerophosphoglycerol + H2O => Glycerol + Glycerol 3-phosphate + H+ in the cytosol. Glycerophosphodiester phosphodiesterase (Glycerophosphoglycerol) (EC 3.1.4.46), no gene assigned.
- 2-Acyl-sn-glycero-3-phosphoglycerol (n-C16:0) + H2O => Glycerophosphoglycerol + H+ + Hexadecanoate (n-C16:0) in the cytosol. Lysophospholipase L2 (2-acylglycerophosphoglycerol, n-C16:0), no gene assigned.
- 2-Acyl-sn-glycero-3-phosphoethanolamine (n-C16:0) + ATP + Hexadecanoate (n-C16:0) => AMP + Phosphatidylethanolamine (dihexadecanoyl, n-C16:0) + Diphosphate in the cytosol. 2-acyl-glycerophospho-ethanolamine acyltransferase (n-C16:0) (EC 2.3.1.40), encoded by WP_013757493.1.
- 2-Acyl-sn-glycero-3-phosphoglycerol (n-C16:0) + ATP + Hexadecanoate (n-C16:0) => AMP + Phosphatidylglycerol (dihexadecanoyl, n-C16:0) + Diphosphate in the cytosol. 2-acyl-glycerophospho-glycerol acyltransferase (n-C16:0), encoded by WP_013757493.1.
- 2-Acyl-sn-glycero-3-phosphoglycerol (n-C16:1) + H2O => Glycerophosphoglycerol + H+ + Hexadecenoate (n-C16:1) in the cytosol. Lysophospholipase L2 (2-acylglycerophosphoglycerol, n-C16:1), no gene assigned.
- 2-Acyl-sn-glycero-3-phosphoethanolamine (n-C16:1) + ATP + Hexadecenoate (n-C16:1) => AMP + Phosphatidylethanolamine (dihexadec-9enoyl, n-C16:1) + Diphosphate in the cytosol. 2-acyl-glycerophospho-ethanolamine acyltransferase (n-C16:1), encoded by WP_013757493.1.
- 2-Acyl-sn-glycero-3-phosphoglycerol (n-C16:1) + ATP + Hexadecenoate (n-C16:1) => AMP + Phosphatidylglycerol (dihexadec-9-enoyl, n-C16:1) + Diphosphate in the cytosol. 2-acyl-glycerophospho-glycerol acyltransferase (n-C16:1), encoded by WP_013757493.1.
- 2-Acyl-sn-glycero-3-phosphoglycerol (n-C18:0) + H2O => Glycerophosphoglycerol + H+ + Octadecanoate (n-C18:0) in the cytosol. Lysophospholipase L2 (2-acylglycerophosphoglycerol, n-C18:0), no gene assigned.
- 2-Acyl-sn-glycero-3-phosphoethanolamine (n-C18:0) + ATP + Octadecanoate (n-C18:0) => AMP + Phosphatidylethanolamine (dioctadecanoyl, n-C18:0) + Diphosphate in the cytosol. 2-acyl-glycerophospho-ethanolamine acyltransferase (n-C18:0) (EC 2.3.1.40), encoded by WP_013757493.1.
- 2-Acyl-sn-glycero-3-phosphoglycerol (n-C18:0) + ATP + Octadecanoate (n-C18:0) => AMP + Phosphatidylglycerol (dioctadecanoyl, n-C18:0) + Diphosphate in the cytosol. 2-acyl-glycerophospho-glycerol acyltransferase (n-C18:0), encoded by WP_013757493.1.
- 2-Acyl-sn-glycero-3-phosphoglycerol (n-C18:1) + H2O => Glycerophosphoglycerol + H+ + Octadecenoate (n-C18:1) in the cytosol. Lysophospholipase L2 (2-acylglycerophosphoglycerol, n-C18:1), no gene assigned.
- 2-Acyl-sn-glycero-3-phosphoethanolamine (n-C18:1) + ATP + Octadecenoate (n-C18:1) => AMP + Phosphatidylethanolamine (dioctadec-11-enoyl, n-C18:1) + Diphosphate in the cytosol. 2-acyl-glycerophospho-ethanolamine acyltransferase (n-C18:1), encoded by WP_013757493.1.
- 2-Acyl-sn-glycero-3-phosphoglycerol (n-C18:1) + ATP + Octadecenoate (n-C18:1) => AMP + Phosphatidylglycerol (dioctadec-11-enoyl, n-C18:1) + Diphosphate in the cytosol. 2-acyl-glycerophospho-glycerol acyltransferase (n-C18:1), encoded by WP_013757493.1.
- H2O + 1,2-ditetradecanoyl-sn-glycerol 3-phosphate => 1,2-Diacyl-sn-glycerol (ditetradecanoyl, n-C14:0) + Phosphate in the periplasm. Phosphatidate phosphatase (periplasmic, n-C14:0), no gene assigned.
- H2O + 1,2-dihexadec-9-enoyl-sn-glycerol 3-phosphate => 1,2-Diacyl-sn-glycerol (dihexadec-9-enoyl, n-C16:1) + Phosphate in the periplasm. Phosphatidate phosphatase (periplasmic, n-C16:1), no gene assigned.
- H2O + 1,2-dioctadec-11-enoyl-sn-glycerol 3-phosphate => 1,2-Diacyl-sn-glycerol (dioctadec-11-enoyl, n-C18:1) + Phosphate in the periplasm. Phosphatidate phosphatase (periplasmic, n-C18:1), no gene assigned.
- H2O + Phosphatidylglycerophosphate (didodecanoyl, n-C12:0) => Phosphatidylglycerol (didodecanoyl, n-C12:0) + Phosphate in the periplasm. Phosphatidylglycerol phosphate phosphatase (periplasm, n-C14:0) (EC 3.1.3.27), no gene assigned.
- H2O + Phosphatidylglycerol (didodecanoyl, n-C12:0) => 2-Acyl-sn-glycero-3-phosphoglycerol (n-C12:0) + Dodecanoate (n-C12:0) + H+ in the periplasm. Phospholipase A1 (phosphatidylglycerol, n-C12:0) (periplasm), no gene assigned.
- H2O + Phosphatidylglycerophosphate (dihexadecanoyl, n-C16:0) => Phosphatidylglycerol (dihexadecanoyl, n-C16:0) + Phosphate in the periplasm. Phosphatidylglycerol phosphate phosphatase (periplasm, n-C16:0) (EC 3.1.3.27), no gene assigned.
- H2O + Phosphatidylglycerol (dihexadecanoyl, n-C16:0) => 2-Acyl-sn-glycero-3-phosphoglycerol (n-C16:0) + H+ + Hexadecanoate (n-C16:0) in the periplasm. Phospholipase A1 (phosphatidylglycerol, n-C16:0) (periplasm), no gene assigned.
- H2O + Phosphatidylglycerophosphate (dihexadec-9-enoyl, n-C16:1) => Phosphatidylglycerol (dihexadec-9-enoyl, n-C16:1) + Phosphate in the periplasm. Phosphatidylglycerol phosphate phosphatase (periplasm, n-C16:1) (EC 3.1.3.27), no gene assigned.
- H2O + Phosphatidylglycerol (dihexadec-9-enoyl, n-C16:1) => 2-Acyl-sn-glycero-3-phosphoglycerol (n-C16:1) + H+ + Hexadecenoate (n-C16:1) in the periplasm. Phospholipase A1 (phosphatidylglycerol, n-C16:1) (periplasm), no gene assigned.
- H2O + Phosphatidylglycerophosphate (dioctadecanoyl, n-C18:0) => Phosphatidylglycerol (dioctadecanoyl, n-C18:0) + Phosphate in the periplasm. Phosphatidylglycerol phosphate phosphatase (periplasm, n-C18:0) (EC 3.1.3.27), no gene assigned.
- H2O + Phosphatidylglycerol (dioctadecanoyl, n-C18:0) => 2-Acyl-sn-glycero-3-phosphoglycerol (n-C18:0) + H+ + Octadecanoate (n-C18:0) in the periplasm. Phospholipase A1 (phosphatidylglycerol, n-C18:0) (periplasm), no gene assigned.
- H2O + Phosphatidylglycerophosphate (dioctadec-11-enoyl, n-C18:1) => Phosphatidylglycerol (dioctadec-11-enoyl, n-C18:1) + Phosphate in the periplasm. Phosphatidylglycerol phosphate phosphatase (periplasm, n-C18:1) (EC 3.1.3.27), no gene assigned.
- H2O + Phosphatidylglycerol (dioctadec-11-enoyl, n-C18:1) => 2-Acyl-sn-glycero-3-phosphoglycerol (n-C18:1) + H+ + Octadecenoate (n-C18:1) in the periplasm. Phospholipase A1 (phosphatidylglycerol, n-C18:1) (periplasm), no gene assigned.
- H2O + 1,2-didodecanoyl-sn-glycerol 3-phosphate => 2-dodecanoyl-sn-glycerol 3-phosphate + Dodecanoate (n-C12:0) in the periplasm. Phospholipase A1 (phosphatidate, n-C12:0) (periplasm) (EC 3.1.1.32), no gene assigned.
- H2O + Phosphatidylethanolamine (didodecanoyl, n-C12:0) => 2-Acyl-sn-glycero-3-phosphoethanolamine (n-C12:0) + Dodecanoate (n-C12:0) + H+ in the periplasm. Phospholipase A1 (phosphatidylethanolamine, n-C12:0) (periplasm), no gene assigned.
- H2O + Phosphatidylethanolamine (ditetradecanoyl, n-C14:0) => 2-Acyl-sn-glycero-3-phosphoethanolamine (n-C14:0) + H+ + Tetradecanoate (n-C14:0) in the periplasm. Phospholipase A1 (phosphatidylethanolamine, n-C14:0) (periplasm), no gene assigned.
- H2O + Phosphatidylethanolamine (ditetradec-7-enoyl, n-C14:1) => 2-Acyl-sn-glycero-3-phosphoethanolamine (n-C14:1) + H+ + Tetradecenoate (n-C14:1) in the periplasm. Phospholipase A1 (phosphatidylethanolamine, n-C14:1) (periplasm), no gene assigned.
- H2O + Phosphatidylethanolamine (dihexadecanoyl, n-C16:0) => 2-Acyl-sn-glycero-3-phosphoethanolamine (n-C16:0) + H+ + Hexadecanoate (n-C16:0) in the periplasm. Phospholipase A1 (phosphatidylethanolamine, n-C16:0) (periplasm) (EC 3.1.1.32), no gene assigned.
- H2O + Phosphatidylethanolamine (dihexadec-9enoyl, n-C16:1) => 2-Acyl-sn-glycero-3-phosphoethanolamine (n-C16:1) + H+ + Hexadecenoate (n-C16:1) in the periplasm. Phospholipase A1 (phosphatidylethanolamine, n-C16:1) (periplasm), no gene assigned.
- H2O + Phosphatidylethanolamine (dioctadecanoyl, n-C18:0) => 2-Acyl-sn-glycero-3-phosphoethanolamine (n-C18:0) + H+ + Octadecanoate (n-C18:0) in the periplasm. Phospholipase A1 (phosphatidylethanolamine, n-C18:0) (periplasm) (EC 3.1.1.32), no gene assigned.
- H2O + Phosphatidylethanolamine (dioctadec-11-enoyl, n-C18:1) => 2-Acyl-sn-glycero-3-phosphoethanolamine (n-C18:1) + H+ + Octadecenoate (n-C18:1) in the periplasm. Phospholipase A1 (phosphatidylethanolamine, n-C18:1) (periplasm), no gene assigned.
- H2O + Phosphatidylglycerol (ditetradec-7-enoyl, n-C14:1) => 2-Acyl-sn-glycero-3-phosphoglycerol (n-C14:1) + H+ + Tetradecenoate (n-C14:1) in the periplasm. Phospholipase A1 (phosphatidylglycerol, n-C14:1) (periplasm), no gene assigned.
- H2O + Phosphatidylglycerol (ditetradecanoyl, n-C14:0) => 1-Acyl-sn-glycero-3-phosphoglycerol (n-C14:0) + H+ + Tetradecanoate (n-C14:0) in the periplasm. Phospholipase A2 (phosphatidylglycerol, n-C14:0) (periplasm), no gene assigned.
- 1-Acyl-sn-glycero-3-phosphoglycerol (n-C14:0) + H2O => Glycerophosphoglycerol + H+ + Tetradecanoate (n-C14:0) in the periplasm. Lysophospholipase L1 (2-acylglycerophosphoglycerol, n-C14:0) (periplasm), no gene assigned.

Genes: WP_013757493.1, WP_013758955.1, WP_013758553.1, WP_013758668.1, WP_013758218.1, WP_013759239.1

Subsystem: Glycerophospholipid metabolism